Ligand: LINGO1
Organism: Ovis aries

Receptors in cell-cell communication lists:
LINGO1: listed by ConnectomeDB2025; inferred from the human pair; PMID 22514275